Organism: Enterococcus rivorum. Proteins placed by automatic annotation (unreviewed entries).

Sub-pathway: adenosylcobalamin from cob(II)yrinate a,c-diamide
Step 2 of 7: corrinoid adenosyltransferase (EC 2.5.1.17). Genes: BCR26_16695 (A0A1E5KU41)
  2 cob(II)yrinate a,c diamide + reduced [electron-transfer flavoprotein] + 2 ATP = 2 adenosylcob(III)yrinate a,c-diamide + 2 triphosphate + oxidized [electron-transfer flavoprotein] + 3 H(+) [RHEA:11528]
  2 cob(II)alamin + reduced [electron-transfer flavoprotein] + 2 ATP = 2 adenosylcob(III)alamin + 2 triphosphate + oxidized [electron-transfer flavoprotein] + 3 H(+) [RHEA:28671]
Step 5 of 7: adenosylcobinamide-phosphate guanylyltransferase (EC 2.7.7.62); adenosylcobinamide kinase (EC 2.7.1.156). Genes: BCR26_16675 (A0A1E5KU45)
  adenosylcob(III)inamide phosphate + GTP + H(+) = adenosylcob(III)inamide-GDP + diphosphate [RHEA:22712]
  adenosylcob(III)inamide + ATP = adenosylcob(III)inamide phosphate + ADP + H(+) [RHEA:15769]
  adenosylcob(III)inamide + GTP = adenosylcob(III)inamide phosphate + GDP + H(+) [RHEA:15765]
Step 7 of 7: adenosylcobinamide-GDP ribazoletransferase (EC 2.7.8.26). Genes: cobS (BCR26_16680, A0A1E5KU36)
  alpha-ribazole + adenosylcob(III)inamide-GDP = adenosylcob(III)alamin + GMP + H(+) [RHEA:16049]
  alpha-ribazole 5'-phosphate + adenosylcob(III)inamide-GDP = adenosylcob(III)alamin 5'-phosphate + GMP + H(+) [RHEA:23560]

Pathway: adenosylcobalamin biosynthesis (cofactor biosynthesis) in Enterococcus rivorum.
